Organism: Mycoplasma struthionis. Proteins placed by automatic annotation (unreviewed entries).

Sub-pathway: D-glyceraldehyde 3-phosphate and acetaldehyde from 2-deoxy-alpha-D-ribose 1-phosphate
Step 2 of 2: deoxyribose-phosphate aldolase (EC 4.1.2.4). Genes: deoC (EGN60_01845, A0A3G8LII9)
  2-deoxy-D-ribose 5-phosphate = D-glyceraldehyde 3-phosphate + acetaldehyde [RHEA:12821]

Pathway: 2-deoxy-D-ribose 1-phosphate degradation (carbohydrate degradation) in Mycoplasma struthionis.
